External stimuli response > light > red/far red light > COP1-SPA light signal transduction ubiquitin E3 ligase complex > SPA regulator component
Arabidopsis thaliana, MapMan bin assignment (Mercator4 X4, Ensembl Plants 39)

Identifier: 26.1.1.3.2
Parent bin: External stimuli response > light > red/far red light > COP1-SPA light signal transduction ubiquitin E3 ligase complex

Genes assigned to this bin (4):
SPA3, SPA2, SPA4, SPA1
